A KEGG organism pathway
Organism: Uloborus diversus (Eukaryotes > Animals > other Arthropods > Chelicerates)
The steps and any description are KEGG's general ones. This genome's genes are matched to them by orthology.
Only part of this genome's gene assignments is listed here.

Interactions and regulation (reference wiring, genes placed by orthology)
129226990 [BMP2] activates tkv/129228604 [ACVR1]/129232520 [ACVR1].
tkv/129228604 [ACVR1]/129232520 [ACVR1] activates Mad by phosphorylation.
tkv/129228604 [ACVR1]/129232520 [ACVR1] binds 129225536 [BMPR2]/129235146 [BMPR2].
129235104 [INHBB] activates tkv/129228604 [ACVR1]/129232520 [ACVR1].
129230672 [RGMA] binds tkv/129228604 [ACVR1]/129232520 [ACVR1].
Mad activates Med.
129224239 [CHRD] inhibits gbb/129226990 [BMP2].
gbb/129226990 [BMP2] activates 129225536 [BMPR2]/129235146 [BMPR2].
129226491 [BAMBI] inhibits tkv/129228604 [ACVR1]/129232520 [ACVR1].
The complex of Med + Mad induces expression of 129231476 [ID2]/129216102 [ID4].
rl inhibits Mad and 129231333 [SMAD3].
129231333 [SMAD3] activates Med.
MAN1 inhibits Mad and 129231333 [SMAD3].
129226491 [BAMBI] inhibits babo/129226665 [TGFBR1].
babo/129226665 [TGFBR1] activates 129231333 [SMAD3] by phosphorylation.
129229231 [SMAD6] inhibits 129231333 [SMAD3] and Mad.
129229231 [SMAD6] binds Smurf.
Smurf inhibits babo/129226665 [TGFBR1].
Sara dissociates from 129231333 [SMAD3].
The complex of Med + 129231333 [SMAD3] activates the complex of Dp + 129230402 [E2F4_5]/129234068 [E2F4_5] + 129229274 [RBL1].
The complex of 129221553 [SKP1] + Roc1a inhibits 129231333 [SMAD3].
HDAC1 inhibits Med.
129221221 [TGIF1]/129231869 [TGIF1] inhibits 129231333 [SMAD3].
Fs inhibits 129235104 [INHBB]/129218685 [INHBC].
129235104 [INHBB]/129218685 [INHBC] activates 129231635 [ACVR2B]/129231636 [ACVR2B].
129226491 [BAMBI] inhibits 129228604 [ACVR1]/129232520 [ACVR1].
129228604 [ACVR1]/129232520 [ACVR1] activates 129231333 [SMAD3] by phosphorylation.
Pp2A-29B/129216701 [PPP2C] activates 129220962 [RPS6KB] by dephosphorylation.
The complex of Med + 129231333 [SMAD3] induces expression of 129220318 [PITX2]/129221049 [PITX2].

Genes
129221553: S-phase kinase-associated protein 1-like isoform X1 [K03094]
Pp2A-29B (129232427): serine/threonine-protein phosphatase 2A regulatory subunit A [K03456]
Roc1a (129221561): RING-box protein 1A [K03868; EC 2.3.2.32]
rl (129222192): LOW QUALITY PROTEIN: mitogen-activated protein kinase 1-like [K04371; EC 2.7.11.24]
129216701: serine/threonine-protein phosphatase PP2A-like [K04382; EC 3.1.3.16]
129233154: CREB-binding protein-like [K04498; EC 2.3.1.48]
129233155: CREB-binding protein-like [K04498; EC 2.3.1.48]
Med (129221866): mothers against decapentaplegic homolog 4 [K04501]
129224239: chordin [K04657]
Fs (129224706): follistatin [K04661]
129225536: bone morphogenetic protein receptor type-2-like [K04671; EC 2.7.11.30]
129235146: uncharacterized protein LOC129235146 [K04671; EC 2.7.11.30]
129226665: TGF-beta receptor type-1-like [K04674; EC 2.7.11.30]
babo (129231083): TGF-beta receptor type-1-like [K04674; EC 2.7.11.30]
129228604: activin receptor type-1-like [K04675; EC 2.7.11.30]
129232520: activin receptor type-1-like [K04675; EC 2.7.11.30]
Mad (129217371): mothers against decapentaplegic homolog 1 [K04676]
129229231: mothers against decapentaplegic homolog 6 [K04677]
Smurf (129228272): E3 ubiquitin-protein ligase SMURF2-like [K04678; EC 2.3.2.26]
Sara (129219001): MAD, mothers against decapentaplegic interacting protein [K04679]
129229274: retinoblastoma-like protein 1 [K04681]
129230402: transcription factor E2F4-like [K04682]
129234068: transcription factor E2F4-like [K04682]
Dp (129234125): transcription factor Dp-1-like isoform X1 [K04683]
129220318: pituitary homeobox x-like [K04686]
129221049: pituitary homeobox x-like [K04686]
129220962: ribosomal protein S6 kinase beta-2-like [K04688; EC 2.7.11.1]
HDAC1 (129225420): histone deacetylase 2-like [K06067; EC 3.5.1.98]
129226491: BMP and activin membrane-bound inhibitor homolog [K10162]
tkv (129217013): bone morphogenetic protein receptor type-1B-like [K13578; EC 2.7.11.30]
129231635: activin receptor type-2A-like [K13596; EC 2.7.11.30]
129231636: activin receptor type-2A-like [K13596; EC 2.7.11.30]
gbb (129223734): bone morphogenetic protein 7-like [K16621]
129231476: DNA-binding protein inhibitor ID-2-like isoform X1 [K17693]
129216102: DNA-binding protein inhibitor ID-2-like [K17695]
129221221: homeobox protein TGIF2LX-like [K19383]
129231869: homeobox protein AKR-like [K19383]
MAN1 (129222064): inner nuclear membrane protein Man1 [K19410]
129226990: bone morphogenetic protein 2-like [K21283]
129235104: inhibin beta B chain-like [K22687]
129218685: inhibin beta C chain [K22688]
129230672: repulsive guidance molecule A [K23096]
129231333: mothers against decapentaplegic homolog 3 [K23605]

Name of this pathway: TGF-beta signaling pathway - Uloborus diversus
KEGG pathway udv04350
Class: Environmental Information Processing > Signal transduction
